Oxidative Phosphorylation in Desulfobacula toluolica Tol2
Subsystem of EMBL GEMs Desulfobacula toluolica Tol2, a genome-scale metabolic model of Desulfobacula toluolica Tol2. It holds 14 reactions and 8 genes.
The model file names no subsystems; reactions are grouped by the subsystem or pathway that their identifiers have in BiGG, VMH, KEGG or MetaCyc, so a group may be only a fragment of its pathway.

reaction | equation | compartment | EC | gene rule | PMID
HYD1: Hydrogenase (ubiquinone-8: 2 protons) | 2 H+ [cytosol] + H2 [cytosol] + Ubiquinone-8 [cytosol] → Ubiquinol-8 [cytosol] + 2 H+ [extracellular space] | several | - | WP_014959255.1 and WP_014959256.1 | -
HYD1pp: Hydrogenase (ubiquinone-8: 2 protons) (periplasm) | 2 H+ [cytosol] + H2 [cytosol] + Ubiquinone-8 [cytosol] → Ubiquinol-8 [cytosol] + 2 H+ [periplasm] | several | - | WP_014959255.1 and WP_014959256.1 | -
HYD2pp: Hydrogenase (menaquinone8: 2 protons) (periplasm) | 2 H+ [cytosol] + H2 [cytosol] + Menaquinone 8 [cytosol] → Menaquinol 8 [cytosol] + 2 H+ [periplasm] | several | - | WP_014959255.1 and WP_014959256.1 | -
L_LACD2: L-Lactate dehydrogenase (ubiquinone) | L-Lactate + Ubiquinone-8 → Pyruvate + Ubiquinol-8 | cytosol | 1.1.2.3 | WP_014957238.1 | -
L_LACD3: L-Lactate dehydrogenase (menaquinone) | L-Lactate + Menaquinone 8 → Menaquinol 8 + Pyruvate | cytosol | 1.1.2.3 | WP_014957238.1 | -
NADH10: NADH dehydrogenase (menaquinone-8 & 0 protons) | H+ + Menaquinone 8 + NADH → Menaquinol 8 + NAD+ | cytosol | - | WP_083863413.1 | -
NADH5: NADH dehydrogenase (ubiquinone-8 ) | H+ + NADH + Ubiquinone-8 → NAD+ + Ubiquinol-8 | cytosol | - | WP_083863413.1 | -
NO3R1pp: Nitrate reductase (Ubiquinol-8) (periplasm) | 2 H+ [cytosol] + Nitrate [cytosol] + Ubiquinol-8 [cytosol] → H2O [cytosol] + Nitrite [cytosol] + Ubiquinone-8 [cytosol] + 2 H+ [periplasm] | several | - | - | -
NTRIR2x: Nitrite Reductase (NADH) | 5 H+ + 3 NADH + Nitrite → 2 H2O + 3 NAD+ + Ammonium | cytosol | 1.7.1.4 | WP_014955889.1 | -
TRDR: Thioredoxin reductase (NADPH) | H+ + NADPH + Oxidized thioredoxin → NADP+ + Reduced thioredoxin | cytosol | 1.8.1.9 | WP_014955592.1 or WP_014957240.1 or WP_014957651.1 | -
HYD3: Hydrogenase (Demethylmenaquinone-8: 2 protons) | 2-Demethylmenaquinone 8 [cytosol] + 2 H+ [cytosol] + H2 [cytosol] → 2-Demethylmenaquinol 8 [cytosol] + 2 H+ [extracellular space] | several | 1.18.99.1 | WP_014959255.1 and WP_014959256.1 | -
TMAOR2e: Trimethylamine N-oxide reductase (demethylmenaquinol 8) | 2-Demethylmenaquinol 8 [cytosol] + H+ [extracellular space] + Trimethylamine N-oxide [extracellular space] → 2-Demethylmenaquinone 8 [cytosol] + H2O [extracellular space] + Trimethylamine [extracellular space] | several | - | - | -
HYD3pp: Hydrogenase (Demethylmenaquinone-8: 2 protons) (periplasm) | 2-Demethylmenaquinone 8 [cytosol] + 2 H+ [cytosol] + H2 [cytosol] → 2-Demethylmenaquinol 8 [cytosol] + 2 H+ [periplasm] | several | 1.18.99.1 | WP_014959255.1 and WP_014959256.1 | -
NADH9: NADH dehydrogenase (demethylmenaquinone-8 & 0 protons) | 2-Demethylmenaquinone 8 + H+ + NADH → 2-Demethylmenaquinol 8 + NAD+ | cytosol | - | WP_083863413.1 | -

Genes: WP_014959255.1, WP_014959256.1, WP_014957238.1, WP_083863413.1, WP_014955889.1, WP_014955592.1, WP_014957240.1, WP_014957651.1